# Carbohydrate metabolism > oxidative pentose phosphate pathway > non-oxidative phase > ribose 5-phosphate isomerase

Organism: Chenopodium quinoa
Source: MapMan bin assignment (PLAZA 5.0)

Genes assigned to this bin (4):
- LOC110736796 (probable ribose-5-phosphate isomerase 2)
- AUR62005257
- AUR62004926
- LOC110737112 (probable ribose-5-phosphate isomerase 3, chloroplastic)

Identifier: 3.9.2.1
Parent bin: Carbohydrate metabolism > oxidative pentose phosphate pathway > non-oxidative phase
